# Butanoate metabolism - Polaribacter batillariae
KEGG pathway pbat00650
Organism: Polaribacter batillariae (Prokaryotes > Bacteria > Bacteroidota > Polaribacter)
Projected from a reference pathway through KEGG orthologs, so not all of it need apply to this organism.
Class: Metabolism > Carbohydrate metabolism

Reactions
Acetyl-CoA <=> Acetoacetyl-CoA. 2 Acetyl-CoA <=> CoA + Acetoacetyl-CoA (R00238, EC 2.3.1.9). Catalysed by acetyl-CoA C-acetyltransferase: JL193_04075.
(S)-3-Hydroxy-3-methylglutaryl-CoA => Acetoacetate + Acetyl-CoA. (S)-3-Hydroxy-3-methylglutaryl-CoA <=> Acetyl-CoA + Acetoacetate (R01360, EC 4.1.3.4). Catalysed by hydroxymethylglutaryl-CoA lyase: JL193_02525.
Succinate semialdehyde => Succinate. Succinate semialdehyde + NAD+ + H2O <=> Succinate + NADH + H+ (R00713, EC 1.2.1.16). Catalysed by succinate-semialdehyde dehydrogenase / glutarate-semialdehyde dehydrogenase: JL193_00885.
Succinate semialdehyde => Succinate. Succinate semialdehyde + NADP+ + H2O <=> Succinate + NADPH + H+ (R00714, EC 1.2.1.16, 1.2.1.79). Catalysed by succinate-semialdehyde dehydrogenase / glutarate-semialdehyde dehydrogenase: JL193_00885.
Acetoacetate <=> Acetoacetyl-CoA. Succinyl-CoA + Acetoacetate <=> Succinate + Acetoacetyl-CoA (R00410, EC 2.8.3.5). Catalysed by 3-oxoacid CoA-transferase subunit A: JL193_07720; 3-oxoacid CoA-transferase subunit B: JL193_07710.
Succinate <=> Fumarate. Quinone + Succinate <=> Hydroquinone + Fumarate (R02164, EC 1.3.5.1). Catalysed by succinate dehydrogenase flavoprotein subunit: JL193_08610; succinate dehydrogenase iron-sulfur subunit: JL193_08595; succinate dehydrogenase cytochrome b subunit: JL193_08615.
Pyruvate => (S)-2-Acetolactate. (S)-2-Acetolactate + CO2 <=> 2 Pyruvate (R00226, EC 2.2.1.6). Catalysed by acetolactate synthase I/III small subunit: ilvN (JL193_06645).
Crotonoyl-CoA => Butanoyl-CoA. Butanoyl-CoA + NAD+ <=> Crotonoyl-CoA + NADH + H+ (R01171, EC 1.3.1.44). Catalysed by enoyl-[acyl-carrier protein] reductase / trans-2-enoyl-CoA reductase (NAD+): JL193_00060.
Crotonoyl-CoA <=> (S)-3-Hydroxybutanoyl-CoA. (S)-3-Hydroxybutanoyl-CoA <=> Crotonoyl-CoA + H2O (R03026, EC 4.2.1.150). Catalysed by short-chain-enoyl-CoA hydratase: JL193_10635.
(S)-3-Hydroxybutanoyl-CoA <=> Acetoacetyl-CoA. (S)-3-Hydroxybutanoyl-CoA + NAD+ <=> Acetoacetyl-CoA + NADH + H+ (R01975, EC 1.1.1.35). Catalysed by 3-hydroxyacyl-CoA dehydrogenase: JL193_03435.
(S)-3-Hydroxybutanoyl-CoA <=> Acetoacetyl-CoA. (S)-3-Hydroxybutanoyl-CoA + NADP+ <=> Acetoacetyl-CoA + NADPH + H+ (R01976, EC 1.1.1.157). Catalysed by 3-hydroxybutyryl-CoA dehydrogenase: JL193_02805.
